KBase model GCF_000754265.1: Glutathione metabolism
Organism: Candidatus Palibaumannia cicadellinicola
3 reactions and 4 genes.
The model file names no subsystems; reactions are grouped by the subsystem or pathway that their identifiers have in BiGG, VMH, KEGG or MetaCyc, so a group may be only a fragment of its pathway.

- H2O + Cys-Gly <=> Glycine + L-Cysteine in the cytosol. L-cysteinylglycine dipeptidase (EC 3.4.11.1, 3.4.11.2, 3.4.11.23), encoded by IM45_RS02920 or IM45_RS01630.
- ATP + Glycine + gamma-Glutamylcysteine => ADP + Phosphate + GSH + H+ in the cytosol. gamma-L-Glutamyl-L-cysteine:glycine ligase (ADP-forming) (EC 6.3.2.3), encoded by IM45_RS02670.
- ATP + L-Glutamate + L-Cysteine => ADP + Phosphate + H+ + gamma-Glutamylcysteine in the cytosol. L-Glutamate:L-cysteine gamma-ligase (ADP-forming) (EC 6.3.2.2), encoded by IM45_RS01160.